Organism: Raphanus sativus
Source: PlantRegMap
Method: promoter motif matches that lie in conserved elements or pass the FunTFBS conservation filter

Targets with a functional binding site (FunTFBS) (34):
Rsa1.0_00120.1_g00025.1, Rsa1.0_00196.1_g00021.1, Rsa1.0_01144.1_g00001.1, Rsa1.0_00069.1_g00042.1, Rsa1.0_00087.1_g00089.1, Rsa1.0_04739.1_g00004.1, Rsa1.0_05500.1_g00004.1, Rsa1.0_00531.1_g00003.1, Rsa1.0_00152.1_g00009.1, Rsa1.0_00107.1_g00051.1, Rsa1.0_00363.1_g00019.1, Rsa1.0_00176.1_g00006.1, Rsa1.0_00448.1_g00006.1, Rsa1.0_00265.1_g00021.1, Rsa1.0_00647.1_g00007.1, Rsa1.0_00956.1_g00009.1, Rsa1.0_02067.1_g00003.1, Rsa1.0_04325.1_g00006.1, Rsa1.0_00320.1_g00019.1, Rsa1.0_06880.1_g00001.1, Rsa1.0_00332.1_g00008.1, Rsa1.0_00922.1_g00009.1, Rsa1.0_03264.1_g00004.1, Rsa1.0_00182.1_g00016.1, Rsa1.0_03476.1_g00001.1,
Rsa1.0_04394.1_g00001.1, Rsa1.0_00002.1_g00050.1, Rsa1.0_04325.1_g00005.1, Rsa1.0_02647.1_g00006.1, Rsa1.0_00070.1_g00006.1, Rsa1.0_00448.1_g00005.1, Rsa1.0_00068.1_g00024.1, Rsa1.0_00869.1_g00008.1, Rsa1.0_00265.1_g00020.1

Targets with a motif in a conserved element (184):
Rsa1.0_00001.1_g00006.1, Rsa1.0_00007.1_g00023.1, Rsa1.0_00008.1_g00071.1, Rsa1.0_00009.1_g00017.1, Rsa1.0_00009.1_g00027.1, Rsa1.0_00016.1_g00004.1, Rsa1.0_00020.1_g00048.1, Rsa1.0_00032.1_g00026.1, Rsa1.0_00039.1_g00015.1, Rsa1.0_00040.1_g00044.1, Rsa1.0_00044.1_g00011.1, Rsa1.0_00053.1_g00036.1, Rsa1.0_00054.1_g00021.1, Rsa1.0_00060.1_g00049.1, Rsa1.0_00060.1_g00054.1, Rsa1.0_00063.1_g00002.1, Rsa1.0_00067.1_g00069.1, Rsa1.0_00072.1_g00001.1, Rsa1.0_00082.1_g00028.1, Rsa1.0_00086.1_g00011.1, Rsa1.0_00088.1_g00022.1, Rsa1.0_00093.1_g00014.1, Rsa1.0_00099.1_g00027.1, Rsa1.0_00102.1_g00009.1, Rsa1.0_00102.1_g00010.1,
Rsa1.0_00104.1_g00065.1, Rsa1.0_00127.1_g00027.1, Rsa1.0_00128.1_g00043.1, Rsa1.0_00131.1_g00008.1, Rsa1.0_00136.1_g00018.1, Rsa1.0_00146.1_g00008.1, Rsa1.0_00157.1_g00010.1, Rsa1.0_00161.1_g00008.1, Rsa1.0_00163.1_g00015.1, Rsa1.0_00168.1_g00013.1, Rsa1.0_00175.1_g00026.1, Rsa1.0_00178.1_g00026.1, Rsa1.0_00178.1_g00027.1, Rsa1.0_00180.1_g00006.1, Rsa1.0_00180.1_g00015.1, Rsa1.0_00192.1_g00005.1, Rsa1.0_00194.1_g00024.1, Rsa1.0_00198.1_g00040.1, Rsa1.0_00201.1_g00041.1, Rsa1.0_00245.1_g00013.1, Rsa1.0_00248.1_g00008.1, Rsa1.0_00269.1_g00038.1, Rsa1.0_00273.1_g00042.1, Rsa1.0_00281.1_g00010.1, Rsa1.0_00282.1_g00002.1,
Rsa1.0_00336.1_g00032.1, Rsa1.0_00342.1_g00008.1, Rsa1.0_00344.1_g00006.1, Rsa1.0_00347.1_g00003.1, Rsa1.0_00359.1_g00003.1, Rsa1.0_00366.1_g00007.1, Rsa1.0_00383.1_g00019.1, Rsa1.0_00391.1_g00011.1, Rsa1.0_00453.1_g00006.1, Rsa1.0_00471.1_g00021.1, Rsa1.0_00483.1_g00001.1, Rsa1.0_00497.1_g00014.1, Rsa1.0_00510.1_g00005.1, Rsa1.0_00512.1_g00017.1, Rsa1.0_00531.1_g00005.1, Rsa1.0_00547.1_g00003.1, Rsa1.0_00550.1_g00016.1, Rsa1.0_00556.1_g00016.1, Rsa1.0_00577.1_g00009.1, Rsa1.0_00589.1_g00028.1, Rsa1.0_00590.1_g00002.1, Rsa1.0_00593.1_g00012.1, Rsa1.0_00673.1_g00011.1, Rsa1.0_00675.1_g00001.1, Rsa1.0_00679.1_g00009.1,
Rsa1.0_00695.1_g00003.1, Rsa1.0_00697.1_g00015.1, Rsa1.0_00706.1_g00006.1, Rsa1.0_00752.1_g00016.1, Rsa1.0_00758.1_g00007.1, Rsa1.0_00790.1_g00015.1, Rsa1.0_00816.1_g00034.1, Rsa1.0_00835.1_g00017.1, Rsa1.0_00840.1_g00003.1, Rsa1.0_00848.1_g00008.1, Rsa1.0_00912.1_g00004.1, Rsa1.0_00992.1_g00009.1, Rsa1.0_01010.1_g00004.1, Rsa1.0_01047.1_g00001.1, Rsa1.0_01061.1_g00014.1, Rsa1.0_01061.1_g00015.1, Rsa1.0_01081.1_g00037.1, Rsa1.0_01093.1_g00009.1, Rsa1.0_01142.1_g00006.1, Rsa1.0_01147.1_g00006.1, Rsa1.0_01153.1_g00010.1, Rsa1.0_01222.1_g00006.1, Rsa1.0_01238.1_g00006.1, Rsa1.0_01247.1_g00012.1, Rsa1.0_01302.1_g00008.1,
Rsa1.0_01306.1_g00007.1, Rsa1.0_01306.1_g00009.1, Rsa1.0_01325.1_g00005.1, Rsa1.0_01377.1_g00004.1, Rsa1.0_01385.1_g00004.1, Rsa1.0_01412.1_g00010.1, Rsa1.0_01450.1_g00008.1, Rsa1.0_01450.1_g00009.1, Rsa1.0_01469.1_g00004.1, Rsa1.0_01526.1_g00008.1, Rsa1.0_01529.1_g00006.1, Rsa1.0_01586.1_g00008.1, Rsa1.0_01625.1_g00010.1, Rsa1.0_01707.1_g00008.1, Rsa1.0_01707.1_g00010.1, Rsa1.0_01707.1_g00011.1, Rsa1.0_01718.1_g00006.1, Rsa1.0_01753.1_g00004.1, Rsa1.0_01796.1_g00004.1, Rsa1.0_01853.1_g00001.1, Rsa1.0_01881.1_g00005.1, Rsa1.0_01888.1_g00002.1, Rsa1.0_02044.1_g00002.1, Rsa1.0_02070.1_g00009.1, Rsa1.0_02101.1_g00004.1,
Rsa1.0_02108.1_g00001.1, Rsa1.0_02141.1_g00003.1, Rsa1.0_02154.1_g00001.1, Rsa1.0_02199.1_g00003.1, Rsa1.0_02207.1_g00007.1, Rsa1.0_02223.1_g00006.1, Rsa1.0_02229.1_g00010.1, Rsa1.0_02266.1_g00002.1, Rsa1.0_02281.1_g00008.1, Rsa1.0_02281.1_g00012.1, Rsa1.0_02302.1_g00004.1, Rsa1.0_02303.1_g00001.1, Rsa1.0_02312.1_g00004.1, Rsa1.0_02356.1_g00006.1, Rsa1.0_02359.1_g00004.1, Rsa1.0_02387.1_g00005.1, Rsa1.0_02394.1_g00002.1, Rsa1.0_02398.1_g00011.1, Rsa1.0_02505.1_g00003.1, Rsa1.0_02529.1_g00002.1, Rsa1.0_02562.1_g00005.1, Rsa1.0_02592.1_g00001.1, Rsa1.0_02715.1_g00003.1, Rsa1.0_02791.1_g00002.1, Rsa1.0_02900.1_g00004.1,
Rsa1.0_02901.1_g00001.1, Rsa1.0_02977.1_g00002.1, Rsa1.0_02977.1_g00004.1, Rsa1.0_03007.1_g00002.1, Rsa1.0_03178.1_g00002.1, Rsa1.0_03202.1_g00002.1, Rsa1.0_03278.1_g00007.1, Rsa1.0_03367.1_g00001.1, Rsa1.0_03367.1_g00002.1, Rsa1.0_03376.1_g00003.1, Rsa1.0_03424.1_g00004.1, Rsa1.0_03780.1_g00004.1, Rsa1.0_04004.1_g00005.1, Rsa1.0_04128.1_g00002.1, Rsa1.0_04265.1_g00003.1, Rsa1.0_04344.1_g00001.1, Rsa1.0_04544.1_g00002.1, Rsa1.0_04569.1_g00002.1, Rsa1.0_04617.1_g00002.1, Rsa1.0_04674.1_g00003.1, Rsa1.0_04688.1_g00001.1, Rsa1.0_05029.1_g00002.1, Rsa1.0_05340.1_g00003.1, Rsa1.0_05496.1_g00002.1, Rsa1.0_05702.1_g00002.1,
Rsa1.0_05754.1_g00002.1, Rsa1.0_05836.1_g00003.1, Rsa1.0_05839.1_g00002.1, Rsa1.0_06178.1_g00002.1, Rsa1.0_06220.1_g00001.1, Rsa1.0_06385.1_g00004.1, Rsa1.0_06430.1_g00001.1, Rsa1.0_06430.1_g00002.1, Rsa1.0_06447.1_g00004.1

Regulon: Rsa1.0_00547.1_g00003.1 targets
